Protein translocation > peroxisome > importomer translocation system > receptor export system > PEX1-PEX6 membrane anchor component PEX26
Solanum lycopersicum, MapMan bin assignment (MapMan store resource 539)

Identifier: 23.4.1.5.2
Parent bin: Protein translocation > peroxisome > importomer translocation system > receptor export system

Genes assigned to this bin (2):
- LOC101257740 (protein APEM9-like)
- LOC101257874 (protein APEM9)
